Organism: Macaca fascicularis. Proteins placed by automatic annotation (unreviewed entries).

Member: beta-ketoacyl-[acyl-carrier-protein] synthase I (EC 2.3.1.41). Genes: ENSMFAG00000044675.2 (A0A2K5VNY7)
  a fatty acyl-[ACP] + malonyl-[ACP] + H(+) = a 3-oxoacyl-[ACP] + holo-[ACP] + CO2 [RHEA:22836]
  hexanoyl-[ACP] + malonyl-[ACP] + H(+) = 3-oxooctanoyl-[ACP] + holo-[ACP] + CO2 [RHEA:41836]
  decanoyl-[ACP] + malonyl-[ACP] + H(+) = 3-oxododecanoyl-[ACP] + holo-[ACP] + CO2 [RHEA:41868]
  tetradecanoyl-[ACP] + malonyl-[ACP] + H(+) = 3-oxohexadecanoyl-[ACP] + holo-[ACP] + CO2 [RHEA:41900]
  dodecanoyl-[ACP] + malonyl-[ACP] + H(+) = 3-oxotetradecanoyl-[ACP] + holo-[ACP] + CO2 [RHEA:41884]
  octanoyl-[ACP] + malonyl-[ACP] + H(+) = 3-oxodecanoyl-[ACP] + holo-[ACP] + CO2 [RHEA:41852]
  butanoyl-[ACP] + malonyl-[ACP] + H(+) = 3-oxohexanoyl-[ACP] + holo-[ACP] + CO2 [RHEA:41820]
Member: very-long-chain 3-oxoacyl-CoA synthase (EC 2.3.1.199). Genes: ELOVL4 (A0A2K5U2U9), ELOVL1 (A0A2K5VXJ8), ELOVL7 (A0A2K5WJH2)
  a very-long-chain acyl-CoA + malonyl-CoA + H(+) = a very-long-chain 3-oxoacyl-CoA + CO2 + CoA [RHEA:32727]
Member: very-long-chain 3-oxoacyl-CoA synthase (EC 2.3.1.199). Genes: ELOVL6 (A0A7N9D0S2)
  a very-long-chain acyl-CoA + malonyl-CoA + H(+) = a very-long-chain 3-oxoacyl-CoA + CO2 + CoA [RHEA:32727]
  hexadecanoyl-CoA + malonyl-CoA + H(+) = 3-oxooctadecanoyl-CoA + CO2 + CoA [RHEA:35315]
  (9Z)-octadecenoyl-CoA + malonyl-CoA + H(+) = 3-oxo-(11Z)-eicosenoyl-CoA + CO2 + CoA [RHEA:36511]
  (9Z,12Z)-octadecadienoyl-CoA + malonyl-CoA + H(+) = (11Z,14Z)-3-oxoicosa-11,14-dienoyl-CoA + CO2 + CoA [RHEA:36503]
  (9Z,12Z,15Z)-octadecatrienoyl-CoA + malonyl-CoA + H(+) = (11Z,14Z,17Z)-3-oxoeicosatrienoyl-CoA + CO2 + CoA [RHEA:36523]
  (9Z)-hexadecenoyl-CoA + malonyl-CoA + H(+) = 3-oxo-(11Z)-octadecenoyl-CoA + CO2 + CoA [RHEA:39675]
  dodecanoyl-CoA + malonyl-CoA + H(+) = 3-oxotetradecanoyl-CoA + CO2 + CoA [RHEA:60140]
  tetradecanoyl-CoA + malonyl-CoA + H(+) = 3-oxohexadecanoyl-CoA + CO2 + CoA [RHEA:39167]
Member: [acyl-carrier-protein] S-malonyltransferase (EC 2.3.1.39). Genes: ENSMFAG00000034251.2 (A0A2K5WF41)
  holo-[ACP] + malonyl-CoA = malonyl-[ACP] + CoA [RHEA:41792]
Member: very-long-chain (3R)-3-hydroxyacyl-CoA dehydratase (EC 4.2.1.134). Genes: I7GJV7, ENSMFAG00000037506.2 (A0A2K5TKI8), ENSMFAG00000040973.2 (A0A2K5TS12), ENSMFAG00000059691.1 (A0A2K5V8W6)
  a very-long-chain (3R)-3-hydroxyacyl-CoA = a very-long-chain (2E)-enoyl-CoA + H2O [RHEA:45812]
  (3R)-hydroxyhexadecanoyl-CoA = (2E)-hexadecenoyl-CoA + H2O [RHEA:39159]
Other members. Genes: ENSMFAG00000032102.2 (A0ACM8RBC0)

Pathway: fatty acid biosynthesis (lipid metabolism) in Macaca fascicularis.
